Myo-inositol degradation into D-glucuronate in Botrytis fragariae

Class: Polyol metabolism. Proteins placed by automatic annotation (unreviewed entries).

Sub-pathway: D-glucuronate from myo-inositol
Step 1 of 1: inositol oxygenase (EC 1.13.99.1). Genes: Bfra_000931 (A0A8H6ENI8)
  myo-inositol + O2 = D-glucuronate + H2O + H(+) [RHEA:23696]
